Pathway: Inositol phosphate metabolism - Vreelandella sp. SM1641
KEGG pathway vrs00562
Organism: Vreelandella sp. SM1641 (Prokaryotes > Bacteria > other Gammaproteobacteria > Vreelandella)
Genes are placed on KEGG's reference pathway by orthology. The organism may not use every step.
Class: Metabolism > Carbohydrate metabolism

## Reactions
- 1D-myo-Inositol 3-phosphate => myo-Inositol. 1D-myo-Inositol 3-phosphate + H2O <=> myo-Inositol + Orthophosphate (R01187, EC 3.1.3.25). Catalysed by myo-inositol-1(or 4)-monophosphatase: V8F66_03105, V8F66_04560, V8F66_10105.
- Inositol 1-phosphate => myo-Inositol. Inositol 1-phosphate + H2O <=> myo-Inositol + Orthophosphate (R01185, EC 3.1.3.25). Catalysed by myo-inositol-1(or 4)-monophosphatase: V8F66_03105, V8F66_04560, V8F66_10105.
- 3-Oxopropanoate => Acetyl-CoA. 3-Oxopropanoate + CoA + NAD+ <=> Acetyl-CoA + CO2 + NADH + H+ (R00705, EC 1.2.1.18, 1.2.1.27). Catalysed by malonate-semialdehyde dehydrogenase (acetylating) / methylmalonate-semialdehyde dehydrogenase: V8F66_14625, V8F66_14965, V8F66_18535.
- 3-Oxopropanoate => Acetyl-CoA. 3-Oxopropanoate + CoA + NADP+ <=> Acetyl-CoA + CO2 + NADPH + H+ (R00706, EC 1.2.1.18). Catalysed by malonate-semialdehyde dehydrogenase (acetylating) / methylmalonate-semialdehyde dehydrogenase: V8F66_14625, V8F66_14965, V8F66_18535.
- Glycerone phosphate => D-Glyceraldehyde 3-phosphate. D-Glyceraldehyde 3-phosphate <=> Glycerone phosphate (R01015, EC 5.3.1.1). Catalysed by triosephosphate isomerase (TIM): tpiA (V8F66_01535).
- myo-Inositol 4-phosphate => myo-Inositol. myo-Inositol 4-phosphate + H2O <=> myo-Inositol + Orthophosphate (R01186, EC 3.1.3.25). Catalysed by myo-inositol-1(or 4)-monophosphatase: V8F66_03105, V8F66_04560, V8F66_10105.
